# Nutrient uptake > metal homeostasis > iron > regulation > iron-binding sensor (HRZ/BRUTUS)

Organism: Daucus carota
Source: MapMan bin assignment (PLAZA 5.0)

Genes assigned to this bin (2):
- DCAR_023640
- DCAR_007254

Identifier: 25.4.2.1.1
Parent bin: Nutrient uptake > metal homeostasis > iron > regulation
